One subsystem of model_VN_M9_vio-fad (27410/group-assignment-2021-group_1_vibrio_natriegens_2021), a genome-scale metabolic model of Vibrio natriegens NBRC 15636 = ATCC 14048 = DSM 759: 13 reactions and 14 genes.
The model file names no subsystems; reactions are grouped by the subsystem or pathway that their identifiers have in BiGG, VMH, KEGG or MetaCyc, so a group may be only a fragment of its pathway.

reaction | equation | compartment | EC | gene rule | PMID
Beta-D-Glucose-6-phosphate NADP+ 1-oxoreductase | NADP+ + Beta D glucose 6 phosphate => 6-phospho-D-glucono-1,5-lactone + H+ + NADPH | cytosol | 1.1.1.49 | WP_020336052.1 | -
Glucose 6-phosphate dehydrogenase | D-Glucose 6-phosphate + NADP+ <=> 6-phospho-D-glucono-1,5-lactone + H+ + NADPH | cytosol | 1.1.1.49 | WP_014231951.1 or WP_020336052.1 | -
6-phosphogluconolactonase | 6-phospho-D-glucono-1,5-lactone + H2O => 6-Phospho-D-gluconate + H+ | cytosol | 3.1.1.31 | WP_014231950.1 | -
6-phosphogluconate dehydratase | 6-Phospho-D-gluconate => 2-Dehydro-3-deoxy-D-gluconate 6-phosphate + H2O | cytosol | 4.2.1.12 | WP_020336247.1 | -
2-dehydro-3-deoxy-phosphogluconate aldolase | 2-Dehydro-3-deoxy-D-gluconate 6-phosphate => Glyceraldehyde 3-phosphate + Pyruvate | cytosol | 4.1.2.55 | WP_020336248.1 | -
Transaldolase | Glyceraldehyde 3-phosphate + Sedoheptulose 7-phosphate <=> D-Erythrose 4-phosphate + D-Fructose 6-phosphate | cytosol | 2.2.1.2 | WP_014233810.1 | -
Sedoheptulose 1,7-bisphosphate D-glyceraldehyde-3-phosphate-lyase | Sedoheptulose 1,7-bisphosphate <=> Dihydroxyacetone phosphate + D-Erythrose 4-phosphate | cytosol | 4.1.2.13 | WP_014233018.1 | -
Transketolase | D-Erythrose 4-phosphate + D-Xylulose 5-phosphate <=> D-Fructose 6-phosphate + Glyceraldehyde 3-phosphate | cytosol | 2.2.1.1 | WP_020333990.1 or WP_020334176.1 | -
Transketolase | Alpha-D-Ribose 5-phosphate + D-Xylulose 5-phosphate <=> Glyceraldehyde 3-phosphate + Sedoheptulose 7-phosphate | cytosol | 2.2.1.1 | WP_020333990.1 or WP_020334176.1 | -
Phosphofructokinase (s7p) | ATP + Sedoheptulose 7-phosphate => ADP + H+ + Sedoheptulose 1,7-bisphosphate | cytosol | 2.7.1.11 | WP_014233238.1 | -
Phosphogluconate dehydrogenase | 6-Phospho-D-gluconate + NADP+ => CO2 + NADPH + D-Ribulose 5-phosphate | cytosol | 1.1.1.44 | WP_014231949.1 or WP_020336051.1 | -
Ribulose 5-phosphate 3-epimerase | D-Ribulose 5-phosphate <=> D-Xylulose 5-phosphate | cytosol | 5.1.3.1 | WP_014233143.1 | -
Ribose-5-phosphate isomerase | Alpha-D-Ribose 5-phosphate <=> D-Ribulose 5-phosphate | cytosol | 5.3.1.6 | WP_014233012.1 | -

Subsystem: Pentose phosphate pathway